Tetrahydrofolate biosynthesis in Methyloprofundus sedimenti

Class: Cofactor biosynthesis. Proteins placed by automatic annotation (unreviewed entries).

Sub-pathway: 2-amino-4-hydroxy-6-hydroxymethyl-7,8-dihydropteridine diphosphate from 7,8-dihydroneopterin triphosphate
Step 3 of 4: dihydroneopterin aldolase (EC 4.1.2.25); 7,8-dihydroneopterin epimerase (EC 5.1.99.8). Genes: AU255_02845 (A0A1V8M5L9)
  7,8-dihydroneopterin = 6-hydroxymethyl-7,8-dihydropterin + glycolaldehyde [RHEA:10540]
  7,8-dihydroneopterin = 7,8-dihydromonapterin [RHEA:45328]

Sub-pathway: 7,8-dihydrofolate from 2-amino-4-hydroxy-6-hydroxymethyl-7,8-dihydropteridine diphosphate and 4-aminobenzoate
Step 1 of 2: dihydropteroate synthase (EC 2.5.1.15). Genes: AU255_07345 (A0A1V8M7X4)
  (7,8-dihydropterin-6-yl)methyl diphosphate + 4-aminobenzoate = 7,8-dihydropteroate + diphosphate [RHEA:19949]
Step 2 of 2: tetrahydrofolate synthase (EC 6.3.2.17); dihydrofolate synthase (EC 6.3.2.12). Genes: AU255_07235 (A0A1V8M7V4)
  (6S)-5,6,7,8-tetrahydrofolyl-(gamma-L-Glu)(n) + L-glutamate + ATP = (6S)-5,6,7,8-tetrahydrofolyl-(gamma-L-Glu)(n+1) + ADP + phosphate + H(+) [RHEA:10580]
  7,8-dihydropteroate + L-glutamate + ATP = 7,8-dihydrofolate + ADP + phosphate + H(+) [RHEA:23584]
  10-formyltetrahydrofolyl-(gamma-L-Glu)(n) + L-glutamate + ATP = 10-formyltetrahydrofolyl-(gamma-L-Glu)(n+1) + ADP + phosphate + H(+) [RHEA:51904]
  (6R)-5,10-methylenetetrahydrofolyl-(gamma-L-Glu)(n) + L-glutamate + ATP = (6R)-5,10-methylenetetrahydrofolyl-(gamma-L-Glu)(n+1) + ADP + phosphate + H(+) [RHEA:51912]

Sub-pathway: 5,6,7,8-tetrahydrofolate from 7,8-dihydrofolate
Step 1 of 1: dihydrofolate reductase (EC 1.5.1.3). Genes: AU255_00970 (A0A1V8M4L7)
  (6S)-5,6,7,8-tetrahydrofolate + NADP(+) = 7,8-dihydrofolate + NADPH + H(+) [RHEA:15009]

Not placed at a step:
Other members. Genes: AU255_17160 (A0A1V8M3D6), AU255_02840 (A0A1V8M5N5)
